A KEGG organism pathway
Organism: Streptococcus gwangjuensis (Prokaryotes > Bacteria > Bacilli > Streptococcus)
Derived from the reference map by orthology, which does not show that the pathway is active here.

[Reactions]
2-Phosphoglycolate => Glycolate. 2-Phosphoglycolate + H2O <=> Glycolate + Orthophosphate (R01334, EC 3.1.3.18). Catalysed by phosphoglycolate phosphatase: D7D53_09540.
Glycine => L-Serine. 5,10-Methylenetetrahydrofolate + Glycine + H2O <=> Tetrahydrofolate + L-Serine (R00945, EC 2.1.2.1). Catalysed by glycine hydroxymethyltransferase: D7D53_04500, D7D53_04545.
Glycine => Ammonia. Glycine + Tetrahydrofolate + NAD+ <=> 5,10-Methylenetetrahydrofolate + Ammonia + CO2 + NADH + H+ (R01221, EC 1.4.1.27). Catalysed by dihydrolipoyl dehydrogenase: lpdA (D7D53_04180).
L-Glutamate => L-Glutamine. ATP + L-Glutamate + Ammonia <=> ADP + Orthophosphate + L-Glutamine (R00253, EC 6.3.1.2). Catalysed by glutamine synthetase: glnA (D7D53_07160).

Name of this pathway: Glyoxylate and dicarboxylate metabolism - Streptococcus gwangjuensis
KEGG pathway sgw00630
Class: Metabolism > Carbohydrate metabolism
